One subsystem of AGORA2 Rhodococcus equi 103S, a genome-scale metabolic model of Rhodococcus equi 103S, version 2.01: 12 reactions and 13 genes.

- apoprotein + CoA -> acyl carrier protein + H+ + adenosine 3,5-bismonophosphate(4-) in the cytosol. acyl-carrier protein synthase (EC 2.7.8.7), encoded by REQ_RS15105.
- ATP + pantetheine <-> ADP + H+ + Pantetheine 4-phosphate in the cytosol. ATP:Pantothenate 4-Phosphotransferase (EC 2.7.1.33), encoded by 685727.3.1303_7.peg or 685727.3.591_9.peg.
- ATP + H+ + Pantetheine 4-phosphate -> Dephospho-CoA + Diphosphate in the cytosol. Phosphopantetheine Adenylyltransferase (Ec 2.7.7.3), encoded by 685727.3.3112_15.peg or 685727.3.4483_16.peg.
- ATP + Dephospho-CoA -> ADP + CoA + H+ in the cytosol. Dephospho Coenzyme A Kinase (EC 2.7.1.24), encoded by 685727.3.2512_12.peg.
- 2-Dehydropantoate <-> 3-methyl-2-oxobutanoate + formaldehyde in the cytosol. 2 dehydropantoate formaldehyde lyase 3 methyl 2 oxobutanoate forming, encoded by REQ_RS05580.
- 3-methyl-2-oxobutanoate + H2O + 5,10-Methylenetetrahydrofolate -> 2-Dehydropantoate + 5,6,7,8-Tetrahydrofolate in the cytosol. 3-methyl-2-oxobutanoate hydroxymethyltransferase (EC 2.1.2.11), encoded by 685727.3.2862.peg.
- 2-Dehydropantoate + H+ + NADPH <-> NADP+ + (R)-Pantoate in the cytosol. 2 dehydropantoate 2 reductase (EC 1.1.1.169), encoded by REQ_RS15420 or WP_005519013.1.
- beta-alanine + ATP + (R)-Pantoate -> AMP + H+ + (R)-Pantothenate + Diphosphate in the cytosol. pantothenate synthase (EC 6.3.2.1), encoded by 685727.3.589.peg.
- ATP + (R)-Pantothenate -> D-4-Phosphopantothenate + ADP + H+ in the cytosol. Pantothenate Kinase (EC 2.7.1.33), encoded by 685727.3.1303_7.peg or 685727.3.591_9.peg.
- D-4-Phosphopantothenate + ATP + L-cysteine -> N-((R)-4-Phosphopantothenoyl)-L-cysteine + AMP + H+ + Diphosphate in the cytosol. Phosphopantothenate-Cysteine Ligase (EC 6.3.2.-, 6.3.2.5), encoded by REQ_RS10645.
- N-((R)-4-Phosphopantothenoyl)-L-cysteine + H+ -> CO2 + Pantetheine 4-phosphate in the cytosol. Phosphopantothenoylcysteine Decarboxylase (EC 4.1.1.36), encoded by 685727.3.2169.peg.
- D-4-Phosphopantothenate + CTP + L-cysteine -> N-((R)-4-Phosphopantothenoyl)-L-cysteine + CMP + H+ + Diphosphate in the cytosol. (R)-4-Phosphopantothenate:L-Cysteine Ligase Ec:6.3.2.5, encoded by 685727.3.2169.peg.

Subsystem: CoA synthesis